Organism: Oryza barthii
Source: ObarthiiCyc enzyme list, placed on PMN pathways by enzyme name (computationally predicted pathway/genome database)

Steps:
1. oxaloacetate + L-glutamate <=> L-aspartate + 2-oxoglutarate (EC 2.6.1.1)
   enzyme: aspartate transaminase, encoded by OBART02G35990, OBART06G27700, OBART01G31740, OBART01G38820, OBART02G10000, OBART06G17900
2. L-aspartate + ATP => L-aspartyl-4-phosphate + ADP (EC 2.7.2.4)
   enzyme: aspartate kinase, encoded by OBART08G11580, OBART03G41050, OBART09G04270, OBART07G11010, OBART01G42590
3. L-aspartyl-4-phosphate + NADPH + H+ <=> L-aspartate 4-semialdehyde + phosphate + NADP+ (EC 1.2.1.11)
   enzyme: aspartate-semialdehyde dehydrogenase, encoded by OBART03G34970
4. L-aspartate 4-semialdehyde + NAD(P)H + H+ => L-homoserine + NAD(P)+ (EC 1.1.1.3)
   enzyme: homoserine dehydrogenase, encoded by OBART08G11580, OBART12G01440, OBART09G04270, OBART11G01710
5. L-homoserine + ATP => H+ + O-phospho-L-homoserine + ADP (EC 2.7.1.39)
   no enzyme is linked to this step in the database
6. O-phospho-L-homoserine + H2O => phosphate + L-threonine (EC 4.2.3.1)
   enzyme: threonine synthase, encoded by OBART01G27390, OBART05G24820

Genes (16): OBART02G35990, OBART06G27700, OBART01G31740, OBART01G38820, OBART02G10000, OBART06G17900, OBART08G11580, OBART03G41050, OBART09G04270, OBART07G11010, OBART01G42590, OBART03G34970, OBART12G01440, OBART11G01710, OBART01G27390, OBART05G24820

The pathway described above is: superpathway of L-threonine biosynthesis

Identifier: THRESYN-PWY
Pathway class: L-threonine Biosynthesis
Sub-pathways: L-aspartate biosynthesis; L-threonine biosynthesis; L-homoserine biosynthesis
Evidence in the reference record: computational

Summary (from the reference record of this pathway):
In AraCyc: The gene(s) encoding for the enzymes involved in threonine biosynthesis in Arabidopsis thaliana and other plants have been cloned followed by subsequent enzyme purification and identification of their functions [PMID 009501134] [PMID 9636674] [PMID 10429206]. The computational assignments of enzymes and genes to the pathway remain to be validated. In the meantime, more information on curated enzymes from other species can be obtained by clicking on the unification link for this pathway in MetaCyc (see below).
